Organism: Pisum sativum
Source: MapMan bin assignment (PLAZA 5.0)

Genes assigned to this bin (3):
- Psat2g168080
- Psat0s859g0040
- Psat0s3539g0080

MapMan bin: Vesicle trafficking > Golgi-ER retrograde trafficking > protein cargo receptor activities > membrane protein cargo receptor (RER1)
Identifier: 22.2.2.5
Parent bin: Vesicle trafficking > Golgi-ER retrograde trafficking > protein cargo receptor activities
